Sulfate assimilation in Dissoconium aciculare CBS 342.82

Class: Sulfur metabolism. Proteins placed by automatic annotation (unreviewed entries).

Member: sulfate adenylyltransferase (EC 2.7.7.4); adenylyl-sulfate kinase (EC 2.7.1.25). Genes: MET3 (K489DRAFT_384148, A0A6J3LTW7)
  sulfate + ATP + H(+) = adenosine 5'-phosphosulfate + diphosphate [RHEA:18133]
  adenosine 5'-phosphosulfate + ATP = 3'-phosphoadenylyl sulfate + ADP + H(+) [RHEA:24152]
